Prephenate biosynthesis in Desulfonatronum thiosulfatophilum

Class: Metabolic intermediate biosynthesis. Proteins placed by automatic annotation (unreviewed entries).

Sub-pathway: prephenate from chorismate
Step 1 of 1: chorismate mutase (EC 5.4.99.5); prephenate dehydratase (EC 4.2.1.51). Genes: SAMN05660653_00727 (A0A1G6B214)
  chorismate = prephenate [RHEA:13897]
  prephenate + H(+) = 3-phenylpyruvate + CO2 + H2O [RHEA:21648]
